Organism: Cellulomonas biazotea. Proteins placed by automatic annotation (unreviewed entries).

Sub-pathway: 5-phospho-alpha-D-ribose 1-diphosphate from D-ribose 5-phosphate (route I)
Step 1 of 1: ribose-phosphate diphosphokinase (EC 2.7.6.1). Genes: prs (CBZ_28780, A0A402DUP8)
  D-ribose 5-phosphate + ATP = 5-phospho-alpha-D-ribose 1-diphosphate + AMP + H(+) [RHEA:15609]

Pathway: 5-phospho-alpha-D-ribose 1-diphosphate biosynthesis (metabolic intermediate biosynthesis) in Cellulomonas biazotea.
